CTP biosynthesis via de novo pathway in Uncinocarpus reesii 1704

Class: Pyrimidine metabolism. Proteins placed by automatic annotation (unreviewed entries).

Sub-pathway: CTP from UDP
Step 2 of 2: CTP synthase (glutamine hydrolyzing) (EC 6.3.4.2). Genes: UREG_06218 (C4JX45)
  UTP + L-glutamine + ATP + H2O = CTP + L-glutamate + ADP + phosphate + 2 H(+) [RHEA:26426]
